One subsystem of EMBL GEMs Silicibacter lacuscaerulensis ITI 1157, a genome-scale metabolic model of Silicibacter lacuscaerulensis ITI 1157: 3 reactions and 3 genes.
The model file names no subsystems; reactions are grouped by the subsystem or pathway that their identifiers have in BiGG, VMH, KEGG or MetaCyc, so a group may be only a fragment of its pathway.

- D-Fructose 1-phosphate <-> Dihydroxyacetone phosphate + D-Glyceraldehyde in the cytosol. D Fructose 1 phosphate D glyceraldehyde 3 phosphate lyase (EC 4.1.2.13), encoded by WP_005979466.1.
- GTP + H+ + D-Mannose 1-phosphate -> GDP-D-mannose + Diphosphate in the cytosol. Mannose 1 phosphate guanylyltransferase (EC 2.7.7.13), encoded by WP_005979769.1.
- NAD+ + D-Sorbitol -> D-Fructose + H+ + NADH in the cytosol. D sorbitol dehydrogenase  D fructose producing (EC 1.1.1.15), encoded by WP_005981183.1.

Genes: WP_005979466.1, WP_005979769.1, WP_005981183.1

Subsystem: Fructose and mannose metabolism